Tricarboxylic acid cycle in Rickettsia rickettsii str. Iowa

Class: Carbohydrate metabolism. Proteins placed by automatic annotation (unreviewed entries).

Sub-pathway: isocitrate from oxaloacetate
Step 1 of 2: citrate synthase (unknown stereospecificity) (EC 2.3.3.16); citrate (Si)-synthase (EC 2.3.3.1). Genes: RrIowa_1533 (B0BVJ2)
  oxaloacetate + acetyl-CoA + H2O = citrate + CoA + H(+) [RHEA:16845]
Step 2 of 2: aconitate hydratase (EC 4.2.1.3); 2-methylisocitrate dehydratase (EC 4.2.1.99). Genes: RrIowa_1443 (B0BVB4)
  citrate = D-threo-isocitrate [RHEA:10336]
  (2S,3R)-3-hydroxybutane-1,2,3-tricarboxylate = 2-methyl-cis-aconitate + H2O [RHEA:17941]

Sub-pathway: succinate from succinyl-CoA (ligase route)
Step 1 of 1: succinate--CoA ligase (ADP-forming) (EC 6.2.1.5); succinate--CoA ligase (GDP-forming) (EC 6.2.1.4). Genes: sucD (RrIowa_0712, B0BXJ4)
  succinate + ATP + CoA = succinyl-CoA + ADP + phosphate [RHEA:17661]
  GTP + succinate + CoA = succinyl-CoA + GDP + phosphate [RHEA:22120]

Sub-pathway: fumarate from succinate (eukaryal route)
Step 1 of 1: succinate dehydrogenase (EC 1.3.5.1). Genes: RrIowa_0091 (B0BVY7), RrIowa_0211 (B0BW98)
  a quinone + succinate = fumarate + a quinol [RHEA:40523]

Sub-pathway: (S)-malate from fumarate
Step 1 of 1: fumarate hydratase (EC 4.2.1.2). Genes: fumC (RrIowa_1204, B0BUR5)
  (S)-malate = fumarate + H2O [RHEA:12460]

Not placed at a step:
Other members. Genes: RrIowa_0209 (B0BW96), RrIowa_0210 (B0BW97)
